N-acetylneuraminate degradation in Lapidilactobacillus concavus DSM 17758

Class: Amino-sugar metabolism. Proteins placed by automatic annotation (unreviewed entries).

Sub-pathway: D-fructose 6-phosphate from N-acetylneuraminate
Step 5 of 5: glucosamine-6-phosphate deaminase (EC 3.5.99.6). Genes: nagB (FC15_GL000249, A0A0R1VT39)
  alpha-D-glucosamine 6-phosphate + H2O = beta-D-fructose 6-phosphate + NH4(+) [RHEA:12172]
